# Cellular respiration > oxidative phosphorylation > NADH dehydrogenase complex > module N (electron input) > component NQO3/75kDa

Organism: Marchantia polymorpha
Source: MapMan bin assignment (MapMan store resource 538)

Genes assigned to this bin (1):
- mapoly0153s0030

Identifier: 2.4.1.1.3
Parent bin: Cellular respiration > oxidative phosphorylation > NADH dehydrogenase complex > module N (electron input)
